# Biotin metabolism - Mycobacterium canettii CIPT 140070017
KEGG pathway mcz00780
Organism: Mycobacterium canettii CIPT 140070017 (Prokaryotes > Bacteria > Actinomycetota > Mycobacterium)
Derived from the reference map by orthology, which does not show that the pathway is active here.
Class: Metabolism > Metabolism of cofactors and vitamins

[Biotin biosynthesis, pimeloyl-ACP/CoA => biotin (module M00123, complete in this genome)]
1. Pimeloyl-[acyl-carrier protein] => 8-Amino-7-oxononanoate. Pimeloyl-[acyl-carrier protein] + L-Alanine <=> 8-Amino-7-oxononanoate + Acyl-carrier protein + CO2 (R10124, EC 2.3.1.47). Catalysed by 8-amino-7-oxononanoate synthase: bioF (BN45_10038), bioF (BN45_40048).
2. New starting compound: Pimeloyl-CoA => 8-Amino-7-oxononanoate. Pimeloyl-CoA + L-Alanine <=> 8-Amino-7-oxononanoate + CoA + CO2 (R03210, EC 2.3.1.47). Catalysed by 8-amino-7-oxononanoate synthase: bioF.
3. 8-Amino-7-oxononanoate => 7,8-Diaminononanoate. S-Adenosyl-L-methionine + 8-Amino-7-oxononanoate <=> S-Adenosyl-4-methylthio-2-oxobutanoate + 7,8-Diaminononanoate (R03231, EC 2.6.1.62). Catalysed by adenosylmethionine---8-amino-7-oxononanoate aminotransferase: bioA (BN45_40047).
4. 7,8-Diaminononanoate => Dethiobiotin. ATP + 7,8-Diaminononanoate + CO2 <=> ADP + Orthophosphate + Dethiobiotin (R03182, EC 6.3.3.3). Catalysed by dethiobiotin synthetase: bioD (BN45_40049).
5. Dethiobiotin => Biotin. Dethiobiotin + Sulfur donor + 2 S-Adenosyl-L-methionine + 2 e- + 2 H+ <=> Biotin + 2 L-Methionine + 2 5'-Deoxyadenosine (R01078, EC 2.8.1.6). Catalysed by biotin synthase: bioB (BN45_40056).

[Further reactions]
  3-Ketoglutaryl-[acp] methyl ester => 3-Hydroxyglutaryl-[acp] methyl ester. 3-Ketoglutaryl-[acp] methyl ester + NADPH + H+ <=> 3-Hydroxyglutaryl-[acp] methyl ester + NADP+ (R10116, EC 1.1.1.100). Catalysed by 3-oxoacyl-[acyl-carrier protein] reductase: fabG (BN45_10266), fabG (BN45_30434).
  3-Ketopimeloyl-[acp] methyl ester => 3-Hydroxypimeloyl-[acp] methyl ester. 3-Ketopimeloyl-[acp] methyl ester + NADPH + H+ <=> 3-Hydroxypimeloyl-[acp] methyl ester + NADP+ (R10120, EC 1.1.1.100). Catalysed by 3-oxoacyl-[acyl-carrier protein] reductase: fabG.
  8-Amino-7-(carboxyamino)nonanoate => Dethiobiotin. 8-Amino-7-(carboxyamino)nonanoate + ATP <=> Dethiobiotin + ADP + Orthophosphate (R12934, EC 6.3.3.3). Catalysed by dethiobiotin synthetase: bioD.
  Biotin => Biotinyl-5'-AMP. ATP + Biotin <=> Diphosphate + Biotinyl-5'-AMP (R01074, EC 6.3.4.15). Catalysed by BirA family transcriptional regulator, biotin operon repressor / biotin---[acetyl-CoA-carboxylase] ligase: birA (BN45_60316).
  Biotinyl-5'-AMP => Holo-[carboxylase]. Biotinyl-5'-AMP + Apo-[carboxylase] <=> AMP + Holo-[carboxylase] (R05145, EC 6.3.4.15). Catalysed by BirA family transcriptional regulator, biotin operon repressor / biotin---[acetyl-CoA-carboxylase] ligase: birA.
  Biotin sulfoxide => Biotin. Biotin sulfoxide + NADPH + H+ <=> Biotin + NADP+ + H2O (R10127, EC 1.-.-.-). Catalysed by biotin/methionine sulfoxide reductase: bisC (BN45_30533).

[Modules complete in this genome]
  Biotin biosynthesis, pimeloyl-ACP/CoA => biotin (M00123)
